Organism: Zea mays M162W
Source: MaizeGDB_E2P2_M162W E2P2 pathway table (computationally predicted pathway/genome database)

Reaction steps:
1. UDP-α-D-galactose + a 1,2-diacyl-sn-glycerol => a 1,2-diacyl-3-O-(β-D-galactopyranosyl)-sn-glycerol + UDP + H+ (EC 2.4.1.46)
   enzyme: monogalactosyldiacylglycerol synthase, encoded by Zm00033ab036840, Zm00033ab273250, Zm00033ab332410
2. 2 1,2-diacyl-3-O-(β-D-galactopyranosyl)-sn-glycerol => a 1,2-diacyl-sn-glycerol + a 1,2-diacyl-3-O-[β-D-galactosyl-(1→6)-β-D-galactosyl]-sn-glycerol (EC 2.4.1.184)
   enzyme: galactolipid galactosyltransferase, encoded by Zm00033ab121920
3. a 1,2-diacyl-3-O-(β-D-galactopyranosyl)-sn-glycerol + a 1,2-diacyl-3-O-[β-D-galactosyl-(1→6)-β-D-galactosyl]-sn-glycerol => a trigalactosyldiacylglycerol + a 1,2-diacyl-sn-glycerol (EC 2.4.1.184)
   no enzyme is linked to this step in the database
4. a 1,2-diacyl-3-O-(β-D-galactopyranosyl)-sn-glycerol + a trigalactosyldiacylglycerol => a tetragalactosyldiacylglycerol + a 1,2-diacyl-sn-glycerol (EC 2.4.1.184)
   no enzyme is linked to this step in the database
5. UDP-α-D-galactose + a 1,2-diacyl-3-O-(β-D-galactopyranosyl)-sn-glycerol => an α,β-digalactosyldiacylglycerol + UDP + H+ (EC 2.4.1.241)
   enzyme: digalactosyldiacylglycerol synthase, encoded by Zm00033ab009570, Zm00033ab012840, Zm00033ab087660, Zm00033ab095280, Zm00033ab106160, Zm00033ab166330, Zm00033ab214610, Zm00033ab214810, Zm00033ab225180, Zm00033ab257350, Zm00033ab448020
   follows step 1

Genes (15): Zm00033ab036840, Zm00033ab273250, Zm00033ab332410, Zm00033ab121920, Zm00033ab009570, Zm00033ab012840, Zm00033ab087660, Zm00033ab095280, Zm00033ab106160, Zm00033ab166330, Zm00033ab214610, Zm00033ab214810, Zm00033ab225180, Zm00033ab257350, Zm00033ab448020

The pathway described above is: galactolipid biosynthesis I

Identifier: PWY-401
Synonyms: galactosylglyceride biosynthesis I; glycosylglyceride biosynthesis
Pathway class: Glycolipid Biosynthesis
Evidence in the reference record: computational

Summary (from the reference record of this pathway):
General Info Phosphoglycerides (phospholipids) are major membrane lipids found in nature which have phosphate as their hydrophilic heads. In contrast, the plant plastid (including chloroplast) membrane only has phosphoglycerides as a minor constituent. Instead, glycosylglycerides (glycolipids) are the main membrane lipids, which have sugars as their hydrophilic heads. There are three important glycosylglycerides: monogalactosyldiacylglycerol (MGDG), digalactosyldiacylglycerol (DGDG), and sulfoquinovosyldiacylglycerol (SQDG, see sulfolipid biosynthesis). Both MGDG and DGDG have galactose as the sugar group and are also known as galactolipids. SQDG has sulfoquinovose as the sugar group and is thus known as sulfolipid. All these glycosylglycerides are synthesized within the chloroplast using diacylglycerol (DAG) as the substrate. In plants, DAG and DAG-derived glycosylglycerides are classified as either prokaryotic or eukaryotic. The prokaryotic pathway uses fatty acids synthesized de novo in plastids. Because of the substrate specificity of plastid acyltransferases, the DAG pool made from the prokaryotic pathway has 16-carbon fatty acids at the sn-2 position of glycerol backbone, and 18-carbon at the sn-1 position. The C18/C16 structure is similar to that of cyanobacteria glycerolipids and is called prokaryotic. In the eukaryotic pathway, fatty acids synthesized in plastids are exported to cytosol, and are used in endoplasmic reticulum for the synthesis of DAG. Because of the substrate specificity of ER isozyme acyltransferases, the DAG pool is highly enriched with 18-carbon fatty acids at sn-1 and sn-2 positions. The C18/C18 structure is only found in eukaryotic lipids, and is thus called eukaryotic. About this pathway In Arabidopsis, MGD1 and DGD1 are responsible for the bulk of MGDG and DGDG biosynthesis, respectively. MGD2, MGD3 and DGD2 are of conditional importance in glycolipid biosynthesis when the plants are under phosphate deprivation. In addition to MGDG and DGDG, under certain circumstances, plants can synthesize higher galactosylated forms of galactoglycerolipids by a galactolipid:galactolipid galactosyltransferase (GGGT). The GGGT activity is not detectable in plants under normal growth conditions. Since GGGT activity also generates a DAG molecule, by providing DAG, it is postulated to be involved in remodeling of MGDG or triacylglycerol biosynthesis in extreme conditions.
